Isopentenyl diphosphate biosynthesis via mevalonate pathway in Aspergillus sergii

Class: Isoprenoid biosynthesis. Proteins placed by automatic annotation (unreviewed entries).

Sub-pathway: isopentenyl diphosphate from (R)-mevalonate
Step 1 of 3: mevalonate kinase (EC 2.7.1.36). Genes: BDV39DRAFT_179674 (A0A5N6WVS5)
  (R)-mevalonate + ATP = (R)-5-phosphomevalonate + ADP + H(+) [RHEA:17065]
Step 2 of 3: phosphomevalonate kinase (EC 2.7.4.2). Genes: BDV39DRAFT_44990 (A0A5N6X9K6)
  (R)-5-phosphomevalonate + ATP = (R)-5-diphosphomevalonate + ADP [RHEA:16341]
Step 3 of 3: diphosphomevalonate decarboxylase (EC 4.1.1.33). Genes: BDV39DRAFT_208927 (A0A5N6WRZ7)
  (R)-5-diphosphomevalonate + ATP = isopentenyl diphosphate + ADP + CO2 + phosphate [RHEA:23732]

Not placed at a step:
Other members. Genes: BDV39DRAFT_210877 (A0A5N6WK97)
